Pathway: Valine, leucine and isoleucine degradation - Thiomonas intermedia
KEGG pathway tin00280
Organism: Thiomonas intermedia (Prokaryotes > Bacteria > Betaproteobacteria > Thiomonas)
Derived from the reference map by orthology, which does not show that the pathway is active here.
Class: Metabolism > Amino acid metabolism

Leucine degradation, leucine => acetoacetate + acetyl-CoA (module M00036, partly present)
1) L-Leucine <=> 4-Methyl-2-oxopentanoate. L-Leucine + 2-Oxoglutarate <=> 4-Methyl-2-oxopentanoate + L-Glutamate (R01090, EC 2.6.1.42). Catalysed by branched-chain amino acid aminotransferase: Tint_2765.
2) 4-Methyl-2-oxopentanoate + Enzyme N6-(lipoyl)lysine => [Dihydrolipoyllysine-residue (2-methylpropanoyl)transferase] S-(3-methylbutanoyl)dihydrolipoyllysine. Reaction R07601 then R07602. No gene is listed for this step.
3) [Dihydrolipoyllysine-residue (2-methylpropanoyl)transferase] S-(3-methylbutanoyl)dihydrolipoyllysine => 3-Methylbutanoyl-CoA + Enzyme N6-(dihydrolipoyl)lysine. Reaction R04097. No gene is listed for this step.
4) Enzyme N6-(dihydrolipoyl)lysine => Enzyme N6-(lipoyl)lysine. Enzyme N6-(dihydrolipoyl)lysine + NAD+ <=> Enzyme N6-(lipoyl)lysine + NADH + H+ (R07618, EC 1.8.1.4). Catalysed by dihydrolipoyl dehydrogenase: Tint_0057, Tint_1346, Tint_1808, Tint_2305.
5) From the product of step 3: 3-Methylbutanoyl-CoA => 3-Methylcrotonyl-CoA. 3-Methylbutanoyl-CoA + FAD <=> 3-Methylcrotonyl-CoA + FADH2 (R04095, EC 1.3.8.4, 1.3.8.7). Catalysed by acyl-CoA dehydrogenase: Tint_0688, Tint_1589; isovaleryl-CoA dehydrogenase: Tint_2733.
6) 3-Methylcrotonyl-CoA => 3-Methylglutaconyl-CoA. ATP + 3-Methylcrotonyl-CoA + HCO3- <=> ADP + Orthophosphate + 3-Methylglutaconyl-CoA (R04138, EC 6.4.1.4). Catalysed by 3-methylcrotonyl-CoA carboxylase alpha subunit: Tint_2719; 3-methylcrotonyl-CoA carboxylase beta subunit: Tint_2726.
7) 3-Methylglutaconyl-CoA <=> (S)-3-Hydroxy-3-methylglutaryl-CoA. (S)-3-Hydroxy-3-methylglutaryl-CoA <=> 3-Methylglutaconyl-CoA + H2O (R02085, EC 4.2.1.18). Catalysed by methylglutaconyl-CoA hydratase: Tint_2722, Tint_3010.
8) (S)-3-Hydroxy-3-methylglutaryl-CoA => Acetoacetate. (S)-3-Hydroxy-3-methylglutaryl-CoA <=> Acetyl-CoA + Acetoacetate (R01360, EC 4.1.3.4). Catalysed by hydroxymethylglutaryl-CoA lyase: Tint_2717.

Further reactions
* (S)-2-Methylbutanoyl-CoA => 2-Methylbut-2-enoyl-CoA. (S)-2-Methylbutanoyl-CoA + Acceptor <=> 2-Methylbut-2-enoyl-CoA + Reduced acceptor (R03172, EC 1.3.8.1, 1.3.8.7). Catalysed by butyryl-CoA dehydrogenase: Tint_2729; acyl-CoA dehydrogenase: Tint_0688, Tint_1589.
* 2-Methylbut-2-enoyl-CoA => (2S,3S)-3-Hydroxy-2-methylbutanoyl-CoA. (2S,3S)-3-Hydroxy-2-methylbutanoyl-CoA <=> 2-Methylbut-2-enoyl-CoA + H2O (R04204, EC 4.2.1.17). Catalysed by enoyl-CoA hydratase: Tint_0302.
* 2-Methylacetoacetyl-CoA => Propanoyl-CoA + Acetyl-CoA. Propanoyl-CoA + Acetyl-CoA <=> CoA + 2-Methylacetoacetyl-CoA (R00927, EC 2.3.1.16). Catalysed by acetyl-CoA acyltransferase: Tint_1594, Tint_2600.
* Acetyl-CoA <=> Acetoacetyl-CoA. 2 Acetyl-CoA <=> CoA + Acetoacetyl-CoA (R00238, EC 2.3.1.16, 2.3.1.9). Catalysed by acetyl-CoA C-acetyltransferase: Tint_1594, Tint_1316, Tint_2730; acetyl-CoA acyltransferase: Tint_1594, Tint_2600.
* 2-Methylpropanoyl-CoA => 2-Methylprop-2-enoyl-CoA. 2-Methylpropanoyl-CoA + Acceptor <=> 2-Methylprop-2-enoyl-CoA + Reduced acceptor (R02661, EC 1.3.8.1, 1.3.8.7). Catalysed by butyryl-CoA dehydrogenase: Tint_2729; acyl-CoA dehydrogenase: Tint_0688, Tint_1589.
* 2-Methylprop-2-enoyl-CoA => (S)-3-Hydroxyisobutyryl-CoA. 2-Methylprop-2-enoyl-CoA + H2O <=> (S)-3-Hydroxyisobutyryl-CoA (R04224, EC 4.2.1.17). Catalysed by enoyl-CoA hydratase: Tint_0302.
* 3-Methylcrotonyl-CoA <=> 3-Hydroxyisovaleryl-CoA. 3-Hydroxyisovaleryl-CoA <=> 3-Methylcrotonyl-CoA + H2O (R04137, EC 4.2.1.17). Catalysed by enoyl-CoA hydratase: Tint_0302.
* Acetoacetate => Acetoacetyl-CoA. ATP + Acetoacetate + CoA <=> AMP + Diphosphate + Acetoacetyl-CoA (R01357, EC 6.2.1.16). Catalysed by acetoacetyl-CoA synthetase: Tint_1662.
* L-Valine <=> 3-Methyl-2-oxobutanoic acid. L-Valine + 2-Oxoglutarate <=> 3-Methyl-2-oxobutanoic acid + L-Glutamate (R01214, EC 2.6.1.42). Catalysed by branched-chain amino acid aminotransferase: Tint_2765.
* 2-Methyl-3-oxopropanoate => Propanoyl-CoA. 2-Methyl-3-oxopropanoate + CoA + NAD+ <=> Propanoyl-CoA + CO2 + NADH + H+ (R00922, EC 1.2.1.27). Catalysed by malonate-semialdehyde dehydrogenase (acetylating) / methylmalonate-semialdehyde dehydrogenase: Tint_0732.
* L-Isoleucine <=> (S)-3-Methyl-2-oxopentanoic acid. L-Isoleucine + 2-Oxoglutarate <=> (S)-3-Methyl-2-oxopentanoic acid + L-Glutamate (R02199, EC 2.6.1.42). Catalysed by branched-chain amino acid aminotransferase: Tint_2765.
* L-3-Aminoisobutanoate <=> (S)-Methylmalonate semialdehyde. L-Alanine + (S)-Methylmalonate semialdehyde <=> Pyruvate + L-3-Aminoisobutanoate (R04187, EC 2.6.1.18). Catalysed by beta-alanine--pyruvate transaminase: Tint_1874.
